Lipoprotein biosynthesis (diacylglyceryl transfer) in Roseimaritima multifibrata

Class: Protein modification. Proteins placed by automatic annotation (unreviewed entries).

Member: phosphatidylglycerol--prolipoprotein diacylglyceryl transferase (EC 2.5.1.145). Genes: lgt (FF011L_00860, A0A517M984)
  L-cysteinyl-[prolipoprotein] + a 1,2-diacyl-sn-glycero-3-phospho-(1'-sn-glycerol) = an S-1,2-diacyl-sn-glyceryl-L-cysteinyl-[prolipoprotein] + sn-glycerol 1-phosphate + H(+) [RHEA:56712]
